Organism: Prasinoderma coloniale
Source: MapMan bin assignment (PLAZA 5.0)

Genes assigned to this bin (6):
PRCOL_00006449, PRCOL_00004232, PRCOL_00006936, PRCOL_00004775, PRCOL_00003646, PRCOL_00005989

MapMan bin: Solute transport > carrier-mediated transport > DMT superfamily > NST-TPT group > nucleotide sugar transporter (UTR1/5)
Identifier: 24.2.1.1.5
Parent bin: Solute transport > carrier-mediated transport > DMT superfamily > NST-TPT group
